Glycoside Hydrolase family GH54

CAZy family.
Mechanism: Retaining e
3D Structure Status: β-jelly roll
Catalytic Nucleophile/Base: Not known
Catalytic Proton Donor: Not known

Activities (name, then the residues and bonds around the reacting bond, then the reactant):
EC 3.2.1.23: b-galactosidase [bDGalp 1,X alcohol H2O
EC 3.2.1.37: xylan exo-b-1,4-xylosidase [bDXylp 1,4 bDXylp 1,4 bDXylp H2O
EC 3.2.1.55: a-L-arabinofuranosidase [aLAraf 1,X alcohol H2O
Characterized enzymes:
α-L-arabinofuranosidase B (ArfB), EC 3.2.1.55 - Aspergillus awamori IFO4033; GenBank BAB21567.1; UniProt Q9C4B1
α-L-arabinofuranosidase B (AbfB;AkAbfB) (Abf54), EC 3.2.1.55 - Aspergillus kawachii IFO 4308; GenBank BAB96816.1; UniProt Q8NK89; PDB 1WD3, 1WD4, 2D43, 2D44, 6SXR, 6SXS, 6SXT
α-L-arabinofuranosidase (AbfB), EC 3.2.1.55 - Aspergillus nidulans ARGB2; GenBank CAA74084.1; UniProt O74288
α-L-arabinofuranosidase (AbfB; AnAF54; AN1571.2), EC 3.2.1.55 - Aspergillus nidulans FGSC A4; GenBank EAA64278.1; UniProt C8VN12, O74288
α-L-arabinofuranosidase (Ara), EC 3.2.1.55 - Aspergillus niger; GenBank AWV91983.1; UniProt A0A2Z4FSY9
α-L-arabinofuranosidase B (AbfB; ExoB), EC 3.2.1.55 - Aspergillus niger CBS 120.49 / N400 / ATCC 1015; GenBank AAB53944.1; UniProt P42255
α-L-arabinofuranosidase B (AbfB; An15g02300), EC 3.2.1.55 - Aspergillus niger CBS 513.88; GenBank CAK42333.1; UniProt A2R511
α-L-arabinofuranosidase 2 (Abf2), EC 3.2.1.55 - Aspergillus niger MRC11624; GenBank AAA93264.1; UniProt Q12551
α-arabinofuranosidase (AbfA), EC 3.2.1.55 - Aureobasidium pullulans NRRL Y-2311-1; GenBank AAR87863.1; UniProt Q6RKQ1
α-L-arabinofuranosidase (FoAF2), EC 3.2.1.55 - Fusarium oxysporum 12S; GenBank BAG80559.1; UniProt B6F261
α-L-arabinofuranosidase B (AbfB), EC 3.2.1.55 - Fusarium oxysporum f. sp. dianthi; GenBank CAD90582.3; UniProt Q86ZN9
α-L-arabinofuranosidase (Araf1; NcAraf1; NCU09775.1), EC 3.2.1.55 - Neurospora crassa OR74A; GenBank EAA29123.1; UniProt Q7S187
α-L-arabinofuranosidase (Afs1;AFS1), EC 3.2.1.55 - Penicillium chrysogenum 31B; GenBank BAG71681.1; UniProt B5MGR1
α-L-arabinofuranosidase (AbfB;Arf), EC 3.2.1.55 - Penicillium sp. LYG 0704; GenBank ADT91958.1; UniProt E7DVW2
α-L-arabinofuranosidase (AbfB4;AbfB-4;PfAbfB4), EC 3.2.1.55 - Talaromyces funiculosus 8/403; GenBank ADB90536.1; UniProt D3K3M6
α-L-arabinofuranosidase (AbfB1;AbfB-1;PfAbfB1), EC 3.2.1.55 - Talaromyces funiculosus 8/403; GenBank CAL81213.1
α-L-arabinofuranosidase (AbfB2;AbfB-2;PfAbfB2), EC 3.2.1.55 - Talaromyces funiculosus 8/403; GenBank CAL85369.1
α-L-arabinofuranosidase (g1322.t1; DPV78_001892), EC 3.2.1.55 - Talaromyces pinophilus AR155; GenBank KAF3405071.1
α-L-arabinofuranosidase 4 (ABF4), EC 3.2.1.55 - Talaromyces purpureogenus MYA-38; GenBank AGR66205.1; UniProt S5NFW1
α-L-arabinofuranosidase 1 (Abf;Abf1), EC 3.2.1.55 - Talaromyces purpureogenus MYA-38; GenBank AAK51551.1; UniProt Q96X02
family GH54 enzyme (ThABF), EC 3.2.1.23 - Trichoderma harzianum IOC 3844; GenBank QXV24156.1; UniProt A0A8F7F5Y7
α-L-arabinofuranosidase / β-xylosidase (Abf;Xyl1), EC 3.2.1.37, 3.2.1.55 - Trichoderma koningii G-39; GenBank AAA81024.1; UniProt P48792
arabinosidase B (Abf3;AbfB) (6139), EC 3.2.1.55 - Trichoderma reesei RUT-C30; GenBank Q92455.1
α-L-arabinofuranosidase I (Abf1), EC 3.2.1.55 - Trichoderma reesei RUTC-30; GenBank CAA93243.1; UniProt Q92455